# Chromatin organisation > post-translational histone modification > histone acetylation > NuA4 histone acetyltransferase complex > TINTIN module > component EAF7

Organism: Marchantia polymorpha
Source: MapMan bin assignment (MapMan store resource 538)

Genes assigned to this bin (1):
- mapoly0056s0111

Identifier: 12.3.2.1.3.1
Parent bin: Chromatin organisation > post-translational histone modification > histone acetylation > NuA4 histone acetyltransferase complex > TINTIN module
